L-alanine degradation via dehydrogenase pathway in Leifsonia soli

Class: Amino-acid degradation. Proteins placed by automatic annotation (unreviewed entries).

Sub-pathway: NH(3) and pyruvate from L-alanine
Step 1 of 1: alanine dehydrogenase (EC 1.4.1.1). Genes: BJ963_000904 (A0A852SXE7)
  L-alanine + NAD(+) + H2O = pyruvate + NH4(+) + NADH + H(+) [RHEA:18405]
